Organism: Rattus norvegicus (translated from human by orthology)

Regulation collected from pathway and interaction resources:
Foxp3 regulates transcription of [this gene product] [HTRIdb; PMID 20554955]

Target: A6I2W8
Identifier: A6I2W8